Organism: Vespula pensylvanica. Proteins placed by automatic annotation (unreviewed entries).

Member: thymidylate synthase (EC 2.1.1.45). Genes: H0235_018391 (A0A834JFY1)
  dUMP + (6R)-5,10-methylene-5,6,7,8-tetrahydrofolate = 7,8-dihydrofolate + dTMP [RHEA:12104]

Pathway: dTTP biosynthesis (pyrimidine metabolism) in Vespula pensylvanica.
